D-Amino acid metabolism - Tomitella fengzijianii
KEGG pathway toy00470
Organism: Tomitella fengzijianii (Prokaryotes > Bacteria > Actinomycetota > Tomitella)
Derived from the reference map by orthology, which does not show that the pathway is active here.
Class: Metabolism > Metabolism of other amino acids

[Reactions]
  D-Arginine => D-Ornithine. D-Arginine + H2O <=> D-Ornithine + Urea (R02458, EC 3.5.3.10). Catalysed by guanidinobutyrase / D-arginase: speB (FO059_17030).
  L-Alanine <=> D-Alanine (R00401, EC 5.1.1.1). Catalysed by alanine racemase: FO059_04095.
  D-Alanine => D-Alanyl-D-alanine. ATP + 2 D-Alanine <=> ADP + Orthophosphate + D-Alanyl-D-alanine (R01150, EC 6.3.2.4). Catalysed by D-alanine-D-alanine ligase: FO059_10850.
  D-Glutamine => D-Glutamate. D-Glutamine + H2O <=> D-Glutamate + Ammonia (R01579, EC 3.5.1.2). Catalysed by glutaminase: FO059_07420, glsA (FO059_12640); phosphoribosylformylglycinamidine synthase subunit PurQ / glutaminase: purQ (FO059_05215).
  D-Glutamate => UDP-N-acetylmuramoyl-L-alanyl-D-glutamate. ATP + UDP-N-acetylmuramoyl-L-alanine + D-Glutamate <=> ADP + Orthophosphate + UDP-N-acetylmuramoyl-L-alanyl-D-glutamate (R02783, EC 6.3.2.9). Catalysed by UDP-N-acetylmuramoylalanine--D-glutamate ligase: FO059_11785.
  L-Glutamate <=> D-Glutamate (R00260, EC 5.1.1.3). Catalysed by glutamate racemase: FO059_13365.
  D-Phenylalanine => Phenylpyruvate. D-Phenylalanine + H2O + Quinone <=> Phenylpyruvate + Ammonia + Hydroquinone (R01374, EC 1.4.5.1). Catalysed by D-amino-acid dehydrogenase: FO059_16860.
  LL-2,6-Diaminoheptanedioate <=> meso-2,6-Diaminoheptanedioate (R02735, EC 5.1.1.7). Catalysed by diaminopimelate epimerase: FO059_10240.
  meso-2,6-Diaminoheptanedioate => L-Lysine. meso-2,6-Diaminoheptanedioate <=> L-Lysine + CO2 (R00451, EC 4.1.1.20). Catalysed by diaminopimelate decarboxylase: lysA (FO059_08015).
